Tryptophan metabolism - Protaetiibacter intestinalis
KEGG pathway lyd00380
Organism: Protaetiibacter intestinalis (Prokaryotes > Bacteria > Actinomycetota > Protaetiibacter)
The steps and any description are KEGG's general ones. This genome's genes are matched to them by orthology.
Class: Metabolism > Amino acid metabolism

[Reactions]
* Indole-3-acetaldehyde => Indole-3-acetate. Indole-3-acetaldehyde + NAD+ + H2O <=> Indole-3-acetate + NADH + H+ (R02678, EC 1.2.1.3). Catalysed by aldehyde dehydrogenase (NAD+): D7I47_10730, D7I47_11830.
* (Indol-3-yl)acetamide => Indole-3-acetate. (Indol-3-yl)acetamide + H2O <=> Indole-3-acetate + Ammonia (R03096, EC 3.5.1.4). Catalysed by amidase: D7I47_00800, D7I47_01725, D7I47_11220.
* 2-Oxoadipate => Glutaryl-CoA. 2-Oxoadipate + CoA + NAD+ <=> Glutaryl-CoA + CO2 + NADH + H+ (R01933, EC 1.2.1.-). Catalysed by dihydrolipoyl dehydrogenase: lpdA (D7I47_13545).
* Glutaryl-CoA => Crotonoyl-CoA. Glutaryl-CoA + Electron-transferring flavoprotein <=> Crotonoyl-CoA + Reduced electron-transferring flavoprotein + CO2 (R02488, EC 1.3.8.6). Catalysed by glutaryl-CoA dehydrogenase: D7I47_08430, D7I47_08895.
* Acetoacetyl-CoA => Acetyl-CoA. 2 Acetyl-CoA <=> CoA + Acetoacetyl-CoA (R00238, EC 2.3.1.9). Catalysed by acetyl-CoA C-acetyltransferase: D7I47_07090, D7I47_08435.
* 5-Hydroxyindoleacetaldehyde => 5-Hydroxyindoleacetate. 5-Hydroxyindoleacetaldehyde + NAD+ + H2O <=> 5-Hydroxyindoleacetate + H+ + NADH (R04903, EC 1.2.1.3). Catalysed by aldehyde dehydrogenase (NAD+): D7I47_10730, D7I47_11830.
